Tricarboxylic acid cycle in Nitrosomonas cryotolerans ATCC 49181

Class: Carbohydrate metabolism. Proteins placed by automatic annotation (unreviewed entries).

Sub-pathway: isocitrate from oxaloacetate
Step 1 of 2: citrate synthase (unknown stereospecificity) (EC 2.3.3.16); citrate (Si)-synthase (EC 2.3.3.1). Genes: SAMN02743940_2356 (A0A1N6J6W7)
  oxaloacetate + acetyl-CoA + H2O = citrate + CoA + H(+) [RHEA:16845]
Step 1 of 2: citrate synthase (unknown stereospecificity) (EC 2.3.3.16); citrate (Si)-synthase (EC 2.3.3.1); 2-methylcitrate synthase (EC 2.3.3.5). Genes: SAMN02743940_1435 (A0A1N6HYR1)
  oxaloacetate + acetyl-CoA + H2O = citrate + CoA + H(+) [RHEA:16845]
  propanoyl-CoA + oxaloacetate + H2O = (2S,3S)-2-methylcitrate + CoA + H(+) [RHEA:23780]
Step 2 of 2: aconitate hydratase (EC 4.2.1.3). Genes: SAMN02743940_0449 (A0A1N6FXL8), SAMN02743940_1309 (A0A1N6HR10)
  citrate = D-threo-isocitrate [RHEA:10336]

Sub-pathway: succinate from succinyl-CoA (ligase route)
Step 1 of 1: succinate--CoA ligase (ADP-forming) (EC 6.2.1.5); succinate--CoA ligase (GDP-forming) (EC 6.2.1.4). Genes: sucC (SAMN02743940_0770, A0A1N6GM10), sucD (SAMN02743940_0771, A0A1N6GM66), sucD (SAMN02743940_1117, A0A1N6HBZ8), sucC (SAMN02743940_1116, A0A1N6HCA7)
  succinate + ATP + CoA = succinyl-CoA + ADP + phosphate [RHEA:17661]
  GTP + succinate + CoA = succinyl-CoA + GDP + phosphate [RHEA:22120]

Sub-pathway: fumarate from succinate (eukaryal route)
Step 1 of 1: succinate dehydrogenase (EC 1.3.5.1). Genes: SAMN02743940_2341 (A0A1N6J6B9)
  a quinone + succinate = fumarate + a quinol [RHEA:40523]

Sub-pathway: (S)-malate from fumarate
Step 1 of 1: fumarate hydratase (EC 4.2.1.2). Genes: fumC (SAMN02743940_2045, A0A1N6ISQ2)
  (S)-malate = fumarate + H2O [RHEA:12460]

Not placed at a step:
Other members. Genes: SAMN02743940_2342 (A0A1N6J6F0)
